Chloroalkane and chloroalkene degradation in Erwinia carotovora subsp. atroseptica (strain SCRI 1043 / ATCC BAA-672)
Subsystem of Path2Models BMID000000140980, a genome-scale metabolic model of Erwinia carotovora subsp. atroseptica (strain SCRI 1043 / ATCC BAA-672). It holds 4 reactions and 7 genes.
The model assigns no subsystems; reactions are grouped by the KEGG pathway of their KEGG reaction, so a group may be only a fragment of its pathway. Arrows are two-way because the pipeline did not curate directions.

reaction | equation | compartment | EC | gene rule | PMID
Chloroacetic acid halidohydrolase | H(+) + glycolate + Cl(-) <=> chloroacetate + H2O | intracellular | 3.8.1.10, 3.8.1.2, 3.8.1.3, 3.8.1.9 | ECA3957 | -
reduced ferredoxin:acetylene oxidoreductase (ATP-hydrolysing) | 2 H(+) + reduced ferredoxin + H2O + ATP + acetylene <=> oxidized ferredoxin + ADP + phosphate + ethene | intracellular | 1.18.6.1 | ECA2943 or ECA2954 or ECA2955 or ECA2956 | -
trans-3-Chloro-2-propene-1-ol:NAD+ oxidoreductase | H(+) + NADH(2-) + trans-3-Chloroallyl aldehyde <=> 3-chloroprop-2-en-1-ol + NAD(+) | intracellular | 1.1.1.1 | ECA2326 or ECA2714 | -
cis-3-chloro-2-propene-1-ol:NAD+ oxidoreductase | H(+) + NADH(2-) + cis-3-Chloroallyl aldehyde <=> cis-3-chloroprop-2-en-1-ol + NAD(+) | intracellular | 1.1.1.1 | ECA2326 or ECA2714 | -

Genes: ECA3957, ECA2943, ECA2954, ECA2955, ECA2956, ECA2326, ECA2714